Organism: Sulfitobacter mediterraneus. Proteins placed by automatic annotation (unreviewed entries).

Sub-pathway: phenylpyruvate from prephenate
Step 1 of 1: prephenate dehydratase (EC 4.2.1.51). Genes: PM02_03400 (A0A061SXB6)
  prephenate + H(+) = 3-phenylpyruvate + CO2 + H2O [RHEA:21648]

Pathway: L-phenylalanine biosynthesis (amino-acid biosynthesis) in Sulfitobacter mediterraneus.
